Organism: Mus musculus
Source: Rat Genome Database disease ontology annotations
Evidence codes: ISO sequence orthology

Genes annotated directly (1):
- Sgpl1 (sphingosine phosphate lyase 1): ISO from OMIM; ISO from ClinVar PMID:25741868

Disease: RENI syndrome
A familial nephrotic syndrome that has material basis in autosomal recessive inheritance of homozygous or compound heterozygous mutation in the sphingosine-1-phosphate lyase 1 (SGPL1) gene on chromosome 10q21.
Identifier: DOID:0080265
Synonyms: nephrotic syndrome 14; nephrotic syndrome type 14; NPHS14; sphingosine phosphate lyase insufficiency syndrome; SPLIS
Parent terms: is a autosomal recessive disease; is a familial nephrotic syndrome
